Lipopolysaccharide biosynthesis in Pseudomonas arsenicoxydans

Class: Bacterial outer membrane biogenesis. Proteins placed by automatic annotation (unreviewed entries).

Member: 3-deoxy-8-phosphooctulonate synthase (EC 2.5.1.55). Genes: kdsA (CUN61_30520, A0A1H0T8Y0)
  D-arabinose 5-phosphate + phosphoenolpyruvate + H2O = 3-deoxy-alpha-D-manno-2-octulosonate-8-phosphate + phosphate [RHEA:14053]
Member: UDP-glucuronic acid oxidase (UDP-4-keto-hexauronic acid decarboxylating) (EC 1.1.1.305); UDP-4-amino-4-deoxy-L-arabinose formyltransferase (EC 2.1.2.13). Genes: arnA (CUN61_19345, A0A4P6G4N6)
  UDP-alpha-D-glucuronate + NAD(+) = UDP-beta-L-threo-pentopyranos-4-ulose + CO2 + NADH [RHEA:24702]
  UDP-4-amino-4-deoxy-beta-L-arabinose + (6R)-10-formyltetrahydrofolate = UDP-4-deoxy-4-formamido-beta-L-arabinose + (6S)-5,6,7,8-tetrahydrofolate + H(+) [RHEA:24706]
Member: UDP-4-amino-4-deoxy-L-arabinose aminotransferase (EC 2.6.1.87). Genes: arnB (CUN61_19355, A0A1H0NGR1)
  UDP-4-amino-4-deoxy-beta-L-arabinose + 2-oxoglutarate = UDP-beta-L-threo-pentopyranos-4-ulose + L-glutamate [RHEA:24710]
Member: undecaprenyl-phosphate 4-deoxy-4-formamido-L-arabinose transferase (EC 2.4.2.53). Genes: arnC (CUN61_19350, A0A4P6G5P6)
  UDP-4-deoxy-4-formamido-beta-L-arabinose + di-trans,octa-cis-undecaprenyl phosphate = 4-deoxy-4-formamido-alpha-L-arabinopyranosyl di-trans,octa-cis-undecaprenyl phosphate + UDP [RHEA:27722]
Member: 4-deoxy-4-formamido-L-arabinose-phosphoundecaprenol deformylase (EC 3.5.1.n3). Genes: arnD (CUN61_19340, A0A4P6G6T4)
  4-deoxy-4-formamido-alpha-L-arabinopyranosyl di-trans,octa-cis-undecaprenyl phosphate + H2O = 4-amino-4-deoxy-alpha-L-arabinopyranosyl di-trans,octa-cis-undecaprenyl phosphate + formate [RHEA:27734]
Member: Kdo2-lipid IVA acyltransferase (EC 2.3.1.241). Genes: lpxL (CUN61_13915, A0A4P6G688)
  an alpha-Kdo-(2->4)-alpha-Kdo-(2->6)-lipid IVA + a fatty acyl-[ACP] = an alpha-Kdo-(2->4)-alpha-Kdo-(2->6)-(acyl)-lipid IVA + holo-[ACP] [RHEA:69396]
Other members. Genes: arnF (CUN61_19325, A0A1H0NFP9), arnE (CUN61_19330, A0A4V0YK59)
